EMBL GEMs Mycobacterium litorale F4, a genome-scale metabolic model of Mycobacterium litorale F4: subsystems with one or two reactions
The model file names no subsystems; reactions are grouped by the subsystem or pathway that their identifiers have in BiGG, VMH, KEGG or MetaCyc, so a group may be only a fragment of its pathway.

Aromatic Acid Breakdown
- H+ [periplasm] + 3 Hydroxyphenylacetic acid [periplasm] → H+ [cytosol] + 3 Hydroxyphenylacetic acid [cytosol]. HPA permease, encoded by WP_078017564.1 or WP_078018662.1.
- H+ + NADH + O2 + 3 Hydroxyphenylacetic acid → H2O + NAD+ + 3-4-Dihydroxyphenylacetate in the cytosol. HPA monooxygenase (EC 1.14.14.9), no gene assigned.

Benzoate degradation
- CoA + 3-Oxoadipyl-CoA → Acetyl-CoA + Succinyl-CoA in the cytosol. 3-oxoadipyl-CoA thiolase (EC 2.3.1.174), encoded by WP_078018165.1 or WP_078020910.1 or WP_078021069.1.

Urea cycle and metabolism of amino groups
- 4-Aminobutanal + H2O + NADP+ → 4-Aminobutanoate + 2 H+ + NADPH in the cytosol. 4-Aminobutyraldehyde:NAD+ oxidoreductase (EC 1.2.1.3), encoded by WP_078020644.1.

Aminosugars metabolism
- N-Acetyl-D-glucosamine 6-phosphate ⇌ N-Acetyl-D-glucosamine 1-phosphate in the cytosol. Phosphoacetylglucosamine mutase (EC 5.4.2.3), encoded by WP_078020633.1.

Nucleotide Metabolism
- AMP + Inorganic triphosphate ⇌ ADP + Diphosphate in the cytosol. Adenylate kinase (Inorganic triphosphate) (EC 2.7.4.3), encoded by WP_078018064.1.
- ATP + Ammonium + UTP → ADP + CTP + 2 H+ + Phosphate in the cytosol. CTP synthase  NH3 (EC 6.3.4.2), encoded by WP_078019453.1.

Purine synthesis
- Adenosine + GTP → AMP + GDP + H+ in the cytosol. Adenosine kinase, encoded by WP_078021947.1.
- Adenosine + DGTP → AMP + DGDP + H+ in the cytosol. Adenosine kinase, encoded by WP_078021947.1.

Transport of unknown mechanism
- Acetamide [extracellular space] ⇌ Acetamide [cytosol]. Acetamide transport, extracellular, no gene assigned.

Thiamine metabolism
- 5-amino-1-(5-phospho-D-ribosyl)imidazole + 2 H+ → 4-Amino-5-hydroxymethyl-2-methylpyrimidine + Glycolaldehyde + Phosphate in the cytosol. 4 amino 5 hydroxymethyl 2 methylpyrimidine synthetase, encoded by WP_078017737.1.

IMP Biosynthesis
- 5-amino-1-(5-phospho-D-ribosyl)imidazole + CO2 ⇌ 5-amino-1-(5-phospho-D-ribosyl)imidazole-4-carboxylate + H+ in the cytosol. Phosphoribosylaminoimidazole carboxylase (EC 4.1.1.21), encoded by (WP_078020472.1 and WP_078020482.1) or (WP_078020482.1 and WP_078022200.1).

Other Amino Acid Metabolism
- H2O + Acetamide → Acetate + Ammonium in the cytosol. Amidase (EC 3.5.1.4), encoded by WP_078018752.1.
- Choline + NAD+ → Betaine aldehyde + H+ + NADH in the cytosol. Choline dehydrogenase (EC 1.1.1.1), encoded by WP_078017591.1 or WP_078021162.1 or WP_078021597.1.

Ubiquinone Biosynthesis
- 2-Demethylmenaquinone 8 + S-Adenosyl-L-methionine + H+ → S-Adenosyl-L-homocysteine + Menaquinol 8 in the cytosol. S-adenosylmethione:2-demthylmenaquinone methyltransferase (menaquinone 8), encoded by WP_078021783.1.

Alternate Carbon and Nitrogen source, Amines and Polyamines Metabolism
- Betaine aldehyde + H2O + NADP+ → Glycine betaine + 2 H+ + NADPH in the cytosol. Betaine-aldehyde dehydrogenase (EC 1.2.1.8), encoded by WP_078019485.1.
- H2O + Choline sulfate → Choline + H+ + Sulfate in the cytosol. CHOLINE-SULFATASE-RXN (EC 3.1.6.6), encoded by WP_078019228.1.

Transport, ABC system
- ATP [cytosol] + H2O [cytosol] + Choline sulfate [periplasm] → ADP [cytosol] + H+ [cytosol] + Phosphate [cytosol] + Choline sulfate [cytosol]. Choline sulfate ABC transporter, no gene assigned.

Methanogenesis
- H2O + 2 Ferredoxin (oxidized) 2[4Fe-4S] + Carbon monoxide → CO2 + 2 H+ + 2 Ferredoxin (reduced) 2[4Fe-4S] in the cytosol. CODH2r, encoded by WP_078017673.1 and WP_078017674.1 and WP_078017675.1.

cyanophycin metabolism
- 2 H2O + Cyanophycin (multi-Larginyl-poli [L--aspartic acid]) polimer (n+2) → L-Arginine + L-Aspartate + Cyanophycin (multi-Larginyl-poli [L--aspartic acid]) polimer (n) in the cytosol. Cyanophycinase, encoded by WP_078021045.1.
- L-Arginine + L-Aspartate + 2 ATP + Cyanophycin (multi-Larginyl-poli [L--aspartic acid]) polimer (n) → 2 ADP + 2 H+ + 2 Phosphate + Cyanophycin (multi-Larginyl-poli [L--aspartic acid]) polimer (n+2) in the cytosol. Cyanophycin sinthetase, encoded by WP_078019975.1.

Folate biosynthesis
- Dihydroneopterin → Glycolaldehyde + 2 Amino 4 hydroxy 6 hydroxymethyl 7 8 dihydropteridine in the cytosol. Dihydroneopterin aldolase, no gene assigned.
- Chorismate + Ammonium → 4-amino-4-deoxychorismate + H2O in the cytosol. PABB (EC 2.6.1.85), no gene assigned.

UTP/CTP de novo Synthesis
- (S)-Dihydroorotate + Menaquinone 6 ⇌ Orotate + Menaquinol 6 in the cytosol. DHORD3 (EC 1.3.3.1), encoded by WP_078018970.1.

Riboflavin metabolism
- GTP + 3 H2O → Formate + 2 H+ + Diphosphate + 2 5 Diamino 6 hydroxy 4 5 phosphoribosylamino pyrimidine in the cytosol. GTP cyclohydrolase II, encoded by WP_078021617.1 or WP_078021695.1.
- H+ + H2O + 2 5 Diamino 6 hydroxy 4 5 phosphoribosylamino pyrimidine → 5-Amino-6-(5'-phosphoribosylamino)uracil + Ammonium in the cytosol. Diaminohydroxyphosphoribosylaminopyrimidine deaminase, encoded by WP_078022066.1.

Fructose and mannose metabolism
- D-Fructose 1-phosphate ⇌ Dihydroxyacetone phosphate + D-Glyceraldehyde in the cytosol. D Fructose 1 phosphate D glyceraldehyde 3 phosphate lyase (EC 4.1.2.13), encoded by WP_078019062.1.
- NAD+ + D-Sorbitol → D-Fructose + H+ + NADH in the cytosol. D sorbitol dehydrogenase  D fructose producing (EC 1.1.1.15), encoded by WP_078017471.1 or WP_078017477.1.

Methane metabolism
- Formate + NAD+ → CO2 + NADH in the cytosol. Formate dehydrogenase (EC 1.2.1.2), encoded by WP_078018651.1 and WP_078018652.1.

Wood Ljungadhl Pathway
- CO2 + H+ + Ferredoxin (reduced form 4:2) → Formate + Ferredoxin (oxidized form 4:2) in the cytosol. Formate Dehydrogenase(Ferredoxin dependent), encoded by WP_078021388.1.
- H+ + 5,10-Methylenetetrahydrofolate + 2 NADH + Ferredoxin (oxidized form 4:2) ⇌ 5-Methyltetrahydrofolate + 2 NAD+ + Ferredoxin (reduced form 4:2) in the cytosol. 5,10-methylenetetrahydrofolate reductase (Ferredoxin) Electron bifurcating, no gene assigned.

Respiratory chain
- NADP+ + Reduced ferredoxin ⇌ H+ + NADPH + Oxidized ferredoxin in the cytosol. FRDO (EC 1.18.1.2), encoded by WP_078018673.1 and WP_078018674.1.

One carbon pool by folate
- 5,6,7,8-Tetrahydrofolate + S Aminomethyldihydrolipoylprotein → 5,10-Methylenetetrahydrofolate + Ammonium + Dihydrolipolprotein in the cytosol. Glycine cleavage complex (EC 2.1.2.10), encoded by WP_078018895.1.

Galactose metabolism
- H2O + Tryptophanyl-beta-D-glucuronide → D-Glucuronate + H+ + L-Tryptophan in the cytosol. Beta-glucuronidase (tryptophanyl), encoded by WP_078018112.1.
- L-Tryptophan + UDP-D-glucuronate ⇌ UDP + Tryptophanyl-beta-D-glucuronide in the cytosol. Glucuronosyltransferase (tryptophanyl), no gene assigned.

Glyoxylate Metabolism
- ATP + (R)-Glycerate → 3-Phospho-D-glycerate + ADP + H+ in the cytosol. Glycerate kinase (EC 2.7.1.31), encoded by WP_078018900.1.

Glutathione metabolism
- 2 Reduced glutathione + Hydrogen peroxide → Oxidized glutathione + 2 H2O in the cytosol. Glutathione peridoxase (EC 1.11.1.9), encoded by WP_078020958.1.
- Reduced glutathione + H2O → Cys-Gly + L-Glutamate in the cytosol. Glutathione hydralase (periplasmic) (EC 3.4.19, 3.4.19.13), encoded by WP_078021559.1.

Tyrosine metabolism
- 2-Hydroxyhepta-2-4-dienedioate ⇌ 2-Oxohept-3-ene-1,7-dioate in the cytosol. 2-hydroxyhepta-2,4-diene-1,7-dioate isomerase, encoded by WP_078020079.1.
- H2O + 2-Oxohept-3-ene-1,7-dioate → 2,4-Dihydroxyhept-2-enedioate in the cytosol. 2-oxo-hept-3-ene-1,7-dioate hydratase (EC 4.2.1.-), encoded by WP_078021039.1.

Citrate cycle (TCA cycle)
- Isocitrate + NAD+ ⇌ 2-Oxoglutarate + CO2 + NADH in the cytosol. Isocitrate dehydrogenase (NAD) (EC 1.1.1.41), encoded by WP_078020193.1.

ICIT transport
- H+ [extracellular space] + Isocitrate [extracellular space] ⇌ H+ [cytosol] + Isocitrate [cytosol]. Isocitrate transport inout via proton symport, encoded by WP_078020202.1.

Central Metabolism
- Myo-Inositol + NAD+ → H+ + NADH + 2-Inosose in the cytosol. Inositol 2-dehydrogenase (EC 1.1.1.18), encoded by WP_078018383.1 or WP_078018656.1 or WP_078018671.1.
- CO2 + H2O + D-Ribulose 1,5-bisphosphate → 2 3-Phospho-D-glycerate + 2 H+ in the cytosol. Ribulose-bisphosphate carboxylase (EC 4.1.1.39), encoded by WP_078020111.1 and WP_078020112.1.

Channel-type facilitator
- Potassium [cytosol] + H+ [extracellular space] → H+ [cytosol] + Potassium [extracellular space]. Potassium transport out via proton antiport, encoded by WP_078017751.1 or WP_078017755.1 or WP_078019354.1.
- Nitrite [cytosol] → Nitrite [extracellular space]. Nitrite transport, extracellular, encoded by WP_078022054.1.

Anaplerotic Pathway
- Menaquinol 8 + 2 Pyruvate + Dihydrolipoyl carrier protein LarG ⇌ 2 D-Lactate + Menaquinone 8 + Lipoyl carrier protein LarG in the cytosol. Lactate dehydrogenase, no gene assigned.

Starch and sucrose metabolism
- H2O + Maltose → 2 D-Glucose in the cytosol. Alpha glucosidase (EC 3.2.1.20), encoded by WP_078018614.1.

Photosynthesis
- H+ + NADPH + 0.5 O2 → H2O + NADP+ in the cytosol. Mehler reaction (EC 1.6.3.2), encoded by WP_078021884.1.

Inositol phosphate metabolism
- D-Glucose 6-phosphate → 1D-myo-Inositol 1-phosphate in the cytosol. Myo Inositol 1 phosphate synthase (EC 5.5.1.4), encoded by WP_078021652.1.

1 2 Propanediol Catabolism
- CoA + NAD+ + Propanal ⇌ H+ + NADH + Propanoyl-CoA in the cytosol. Methylmalonate-semialdehyde dehydrogenase (propanol) (EC 1.2.1.87), encoded by WP_078018072.1.

Inositol Metabolism
- CoA + Malonate semialdehyde + NAD+ → Acetyl-CoA + CO2 + NADH in the cytosol. Methylmalonate-semialdehyde dehydrogenase (malonic semialdehyde) (EC 1.2.1.27), encoded by WP_078018072.1 or WP_078019213.1.

Sugar Metabolism
- Maltoheptaose → Maltooligosyltrehalose in the cytosol. MOTS, encoded by WP_078019590.1.
- H2O + Maltooligosyltrehalose → Maltopentaose + Trehalose in the cytosol. MOTH, encoded by WP_078019591.1.

NAD Metabolism
- ATP + Deamino-NAD+ + L-Glutamine + H2O → AMP + L-Glutamate + H+ + NAD+ + Diphosphate in the cytosol. Nicotinate-mononucleotide adenylyltransferase (EC 6.3.5.1), encoded by WP_078018699.1.

Nicotinate and nicotinamide metabolism
- H+ + Nicotinate + 5-Phospho-alpha-D-ribose 1-diphosphate → Nicotinate D-ribonucleotide + Diphosphate in the cytosol. NAPRTase (EC 2.4.2.11), encoded by WP_078018459.1.

Purine metabolism
- ATP + IDP → ADP + ITP in the cytosol. Nucleoside diphosphate kinase  ATPIDP (EC 2.7.4.6), encoded by WP_078018686.1.

Other
- H+ + Ammonia ⇌ Ammonium in the cytosol. Ammomnium proton dissociation, spontaneous (no gene).

Biomass and maintenance functions
- ATP + H2O → ADP + H+ + Phosphate in the cytosol. Nucleoside-triphosphatase (ATP) (EC 3.6.4.9), encoded by WP_078017636.1 or WP_078017757.1.
- ATP + H2O → ADP + H+ + Phosphate in the cytosol. ATP maintenance requirement (EC 3.6.1.15, 3.6.1.3, 3.6.1.5), spontaneous (no gene).

Nitrite metabolism
- Nitrate + Reduced thioredoxin → H2O + Nitrite + Oxidized thioredoxin in the cytosol. NTRARz, encoded by WP_078021776.1.

Gluconeogenesis
- H+ + Pyruvate + Lipoamide → CO2 + S-Acetyldihydrolipoamide in the cytosol. Pyruvate dehydrogenase (lipoamide) (EC 1.2.4.1), encoded by WP_078017784.1 or (WP_078018554.1 and WP_078018555.1).
- CoA + S-Acetyldihydrolipoamide ⇌ Acetyl-CoA + Dihydrolipoamide in the cytosol. Pyruvate dehydrogenase (dihydrolipoamide) reversible (EC 2.3.1.12), encoded by WP_078018556.1.

Respiration
- ATP + Diphosphate → ADP + Inorganic triphosphate in the cytosol. Polyphosphate kinase, encoded by WP_078022057.1 or WP_078022133.1.
- ATP + Phosphate → ADP + Diphosphate in the cytosol. Polyphosphate kinase, encoded by WP_078022057.1.

CoA Biosynthesis
- D-4'-Phosphopantothenate + ATP + L-Cysteine → N-((R)-4-Phosphopantothenoyl)-L-cysteine + AMP + H+ + Diphosphate in the cytosol. 4'-Phosphopantothenate:L-cysteine ligase (EC 6.3.2.5), encoded by WP_078019696.1.

Nucleotides and nucleic acids
- ATP + N2-Formyl-N1-(5-phospho-D-ribosyl)glycinamide + L-Glutamine + H2O → ADP + 2-(Formamido)-N1-(5-phospho-D-ribosyl)acetamidine + L-Glutamate + 2 H+ + Phosphate in the cytosol. Phosphoribosylformylglycinamidine synthase (EC 6.3.5.3), no gene assigned.
- 2 H2O + O2 + Urate → Allantoin + CO2 + Hydrogen peroxide in the cytosol. Uricase (EC 1.7.3.3), encoded by WP_078020493.1 or (WP_078018023.1 and WP_078020492.1 and WP_078020493.1 and WP_078020494.1).

Calvin cycle/Pentose phosphate pathway
- ATP + D-Ribulose 5-phosphate → ADP + H+ + D-Ribulose 1,5-bisphosphate in the cytosol. Phosphoribulokinase (EC 2.7.1.19), encoded by WP_078020116.1.

Vitamin B6 metabolism
- O2 + Pyridoxine → Hydrogen peroxide + Pyridoxal in the cytosol. Pyridoxine oxidase (EC 1.4.3.5), encoded by WP_078022223.1 or WP_078022264.1.

Pyridoxine Metabolism
- 2 Hydrogen peroxide + Pyridoxamine → 2 H2O + Ammonium + 0.5 O2 + Pyridoxal in the cytosol. Pyridoxal oxidase (EC 1.4.3.5), encoded by WP_078022264.1.

Carbon fixation
- O2 + D-Ribulose 1,5-bisphosphate → 2-Phosphoglycolate + 3-Phospho-D-glycerate + 2 H+ in the cytosol. Ribulose-bisphosphate carboxylase (EC 4.1.1.39), encoded by WP_078020111.1 and WP_078020112.1.

Secondary transporters
- H+ [extracellular space] + D-Sorbitol [extracellular space] → H+ [cytosol] + D-Sorbitol [cytosol]. D sorbitol transport in via proton symport, no gene assigned.

Cofactor Metabolism
- Isochorismate + Succinic semialdehyde → 2-Succinyl-6-hydroxy-2,4-cyclohexadiene-1-carboxylate + Pyruvate in the cytosol. SHCHCS, encoded by WP_078021780.1.
- Fe2+ + Sirohydrochlorin 2 → 2 H+ + Siroheme in the cytosol. SHCHF2, encoded by WP_078019953.1.

Oxidoreduction of electron transfer metabolites
- H+ + NADPH + Succinyl-CoA ⇌ CoA + NADP+ + Succinic semialdehyde in the cytosol. Succinyl-coA reductase (NADPH) (EC 1.2.1.76), encoded by WP_078020779.1.

Lipopolysaccharide biosynthesis
- DTDP-L-rhamnose + NADP+ ⇌ DTDP-4-dehydro-6-deoxy-L-mannose + H+ + NADPH in the cytosol. DTDP-4-dehydrorhamnose reductase (EC 1.1.1.133), encoded by WP_078018381.1.

Cofactor and Prosthetic Group Metabolism
- Hydrogen peroxide + Reduced thioredoxin → 2 H2O + Oxidized thioredoxin in the cytosol. Hydrogen peroxide reductase (thioredoxin) (EC 1.11.1.16), encoded by WP_078020958.1 or (WP_078018519.1 and WP_078019636.1) or (WP_078018519.1 and WP_078021668.1) or (WP_078018846.1 and WP_078019636.1).

Tryptophan metabolism
- 2-Oxoglutarate + L-Tryptophan ⇌ L-Glutamate + Indolepyruvate in the cytosol. Tryptophan transaminase (EC 2.6.1.27), encoded by WP_078019030.1 or WP_078021922.1.

UREA CYCLE
- 2 H+ + H2O + Urea → CO2 + 2 Ammonium in the cytosol. Urease (EC 3.5.1.5), encoded by WP_078019326.1 and WP_078019327.1 and WP_078019328.1.